One subsystem of EMBL GEMs Magnetococcus marinus MC 1, a genome-scale metabolic model of Magnetococcus marinus MC 1: 79 reactions and 45 genes.
The model file names no subsystems; reactions are grouped by the subsystem or pathway that their identifiers have in BiGG, VMH, KEGG or MetaCyc, so a group may be only a fragment of its pathway.

1. Adenylate kinase, EC 2.7.4.3
   AMP + ATP <=> 2 ADP  (cytosol)
   Genes: WP_011713409.1

2. Adentylate kinase (GTP), EC 2.7.4.4
   AMP + GTP <=> ADP + GDP  (cytosol)
   Genes: WP_011713409.1

3. Ap4A synthetase, EC 2.7.7
   2 ATP + H+ => P1,P4-Bis(5'-adenosyl) tetraphosphate + Diphosphate  (cytosol)
   Genes: WP_011712707.1

4. Ap4A hydrolase, EC 3.6.1.41
   P1,P4-Bis(5'-adenosyl) tetraphosphate + H2O => 2 ADP + 2 H+  (cytosol)
   Genes: WP_011712331.1

5. ATP amine hydrolysis (spontaneous), EC 3.5.4.18
   ATP + H+ + H2O => ITP + Ammonium  (cytosol)
   Genes: none (spontaneous)

6. Adentylate kinase (ITP)
   AMP + ITP <=> ADP + IDP  (cytosol)
   Genes: WP_011713409.1

7. Nucleoside-triphosphatase (ITP), EC 3.6.1.5
   H2O + ITP => H+ + IDP + Phosphate  (cytosol)
   Genes: WP_081436320.1

8. Nucleoside triphosphate pyrophosphorylase (itp), EC 3.6.1.8
   H2O + ITP => H+ + IMP + Diphosphate  (cytosol)
   Genes: WP_011714655.1

9. 5'-nucleotidase (IMP), EC 3.1.3.5
   H2O + IMP => Inosine + Phosphate  (cytosol)
   Genes: WP_011712069.1 or WP_011713557.1

10. Purine-nucleoside phosphorylase (Inosine), EC 2.4.2.15
   Inosine + Phosphate <=> Hypoxanthine + Alpha-D-Ribose 1-phosphate  (cytosol)

11. Hypoxanthine phosphoribosyltransferase (Hypoxanthine), EC 2.4.2.8
   Hypoxanthine + 5-Phospho-alpha-D-ribose 1-diphosphate => IMP + Diphosphate  (cytosol)
   Genes: WP_011714745.1

12. Purine-nucleoside phosphorylase (Deoxyinosine), EC 2.4.2.4
   Deoxyinosine + Phosphate <=> 2-Deoxy-D-ribose 1-phosphate + Hypoxanthine  (cytosol)

13. Deoxyuridine phosphorylase, EC 2.4.2.4
   Deoxyuridine + Phosphate <=> 2-Deoxy-D-ribose 1-phosphate + Uracil  (cytosol)

14. Purine-nucleoside phosphorylase (Deoxyadenosine), EC 2.4.2.1
   Deoxyadenosine + Phosphate <=> 2-Deoxy-D-ribose 1-phosphate + Adenine  (cytosol)

15. Purine-nucleoside phosphorylase (Deoxyguanosine), EC 2.4.2.4
   Deoxyguanosine + Phosphate <=> 2-Deoxy-D-ribose 1-phosphate + Guanine  (cytosol)

16. Guanine phosphoribosyltransferase, EC 2.4.2.8
   Guanine + 5-Phospho-alpha-D-ribose 1-diphosphate => GMP + Diphosphate  (cytosol)
   Genes: WP_011714745.1

17. Guanylate kinase (GMP:ATP), EC 2.7.4.8
   ATP + GMP <=> ADP + GDP  (cytosol)
   Genes: WP_011711950.1 or WP_011712329.1

18. 5'-nucleotidase (GMP), EC 3.1.3.5
   GMP + H2O => Guanosine + Phosphate  (cytosol)
   Genes: WP_011712069.1 or WP_011713557.1

19. Guanosine kinase, EC 2.7.1.73
   ATP + Guanosine => ADP + GMP + H+  (cytosol)

20. Adenine phosphoribosyltransferase, EC 2.4.2.8
   Adenine + 5-Phospho-alpha-D-ribose 1-diphosphate => AMP + Diphosphate  (cytosol)
   Genes: WP_011714745.1

21. Pyrimidine-nucleoside phosphorylase (uracil), EC 2.4.2.3
   Phosphate + Uridine <=> Alpha-D-Ribose 1-phosphate + Uracil  (cytosol)

22. Purine-nucleoside phosphorylase (Xanthosine), EC 2.4.2.1
   Phosphate + Xanthosine <=> Alpha-D-Ribose 1-phosphate + Xanthine  (cytosol)

23. Xanthine phosphoribosyltransferase, EC 2.4.2.8
   5-Phospho-alpha-D-ribose 1-diphosphate + Xanthine => Diphosphate + Xanthosine 5'-phosphate  (cytosol)
   Genes: WP_011714745.1

24. 5'-nucleotidase (XMP), EC 3.1.3.5
   H2O + Xanthosine 5'-phosphate => Phosphate + Xanthosine  (cytosol)
   Genes: WP_011712069.1 or WP_011713557.1

25. Uracil phosphoribosyltransferase, EC 2.4.2.9
   5-Phospho-alpha-D-ribose 1-diphosphate + Uracil => Diphosphate + UMP  (cytosol)
   Genes: WP_081436370.1

26. 5'-nucleotidase (UMP), EC 3.1.3.5
   H2O + UMP => Phosphate + Uridine  (cytosol)
   Genes: WP_011712069.1 or WP_011713557.1

27. UMP kinase, EC 2.7.4.4
   ATP + UMP <=> ADP + UDP  (cytosol)
   Genes: WP_011713494.1 or WP_041640545.1

28. Cytosine deaminase, EC 3.5.4.1
   Cytosine + H+ + H2O => Ammonium + Uracil  (cytosol)
   Genes: WP_085987202.1

29. Cytidylate kinase (CMP), EC 2.7.4.25
   ATP + CMP <=> ADP + CDP  (cytosol)
   Genes: WP_011713494.1 or WP_041640545.1

30. Nucleoside-diphosphate kinase (ATP:CDP), EC 2.7.4.6
   ATP + CDP <=> ADP + CTP  (cytosol)
   Genes: WP_041642909.1

31. Nucleoside-triphosphatase (CTP), EC 3.6.1.5
   CTP + H2O => CDP + H+ + Phosphate  (cytosol)
   Genes: WP_081436320.1

32. Ribonucleoside-diphosphate reductase (CDP), EC 1.17.4.1
   CDP + Reduced thioredoxin => DCDP + H2O + Oxidized thioredoxin  (cytosol)
   Genes: WP_011712151.1 or WP_011715030.1 or WP_011715196.1

33. Cytidylate kinase (dCMP), EC 2.7.4.25
   ATP + DCMP <=> ADP + DCDP  (cytosol)
   Genes: WP_011713494.1 or WP_041640545.1

34. Nucleoside-diphosphate kinase (ATP:dCDP), EC 2.7.4.6
   ATP + DCDP <=> ADP + DCTP  (cytosol)
   Genes: WP_041642909.1

35. Nucleoside triphosphate pyrophosphorylase (dctp), EC 3.6.1.65
   DCTP + H2O => DCMP + H+ + Diphosphate  (cytosol)
   Genes: WP_011714655.1 or WP_049757636.1 or WP_081436308.1

36. 5'-nucleotidase (dCMP), EC 3.1.3.89
   DCMP + H2O => Deoxycytidine + Phosphate  (cytosol)
   Genes: WP_011712069.1

37. Nucleoside triphosphate pyrophosphorylase (ctp), EC 3.6.1.8
   CTP + H2O => CMP + H+ + Diphosphate  (cytosol)
   Genes: WP_011714655.1 or WP_049757636.1 or WP_081436308.1

38. Diguanylate cyclase
   2 GTP => 2 Diphosphate + Cyclic diguanosine monophosphate  (cytosol)
   Genes: WP_011712679.1 or WP_011713051.1 or WP_011713068.1 or WP_011713448.1 or WP_011713481.1 or WP_011713548.1 or WP_011713842.1 or WP_011713849.1 or WP_011714070.1 or WP_011714238.1 or WP_011714498.1 or WP_011714567.1 or WP_011714775.1 or WP_011714973.1 or WP_011715069.1 or WP_011715121.1 or WP_081436319.1

39. GTP diphosphohydrolase, EC 3.6.1.5
   GTP + 2 H2O => GMP + 2 H+ + 2 Phosphate  (cytosol)
   Genes: WP_011713282.1

40. GTP amine hydrolysis (spontaneous)
   GTP + H+ + H2O => Ammonium + XTP  (cytosol)
   Genes: none (spontaneous)

41. Nucleoside triphosphate pyrophosphorylase (xtp), EC 3.6.1.66
   H2O + XTP => H+ + Diphosphate + Xanthosine 5'-phosphate  (cytosol)
   Genes: WP_011714564.1

42. Linear diguanylate phosphodiesterase
   H2O + 5-Phosphoguanylyl(3->5)guanosine => 2 GMP + H+  (cytosol)

43. Nucleoside-diphosphate kinase (ATP:GDP), EC 2.7.4.6
   ATP + GDP <=> ADP + GTP  (cytosol)
   Genes: WP_041642909.1

44. Nucleoside-diphosphate kinase (ATP:UDP), EC 2.7.4.6
   ATP + UDP <=> ADP + UTP  (cytosol)
   Genes: WP_041642909.1

45. Nucleoside triphosphate pyrophosphorylase (utp), EC 3.6.1.8
   H2O + UTP => H+ + Diphosphate + UMP  (cytosol)
   Genes: WP_011714655.1

46. Ribonucleoside-triphosphate reductase (UTP) (flavodoxin)
   2 Flavodoxin reduced + 2 H+ + UTP => DUTP + 2 Flavodoxin semi oxidized + H2O  (cytosol)

47. DUTP diphosphatase, EC 3.6.1.23
   DUTP + H2O => DUMP + H+ + Diphosphate  (cytosol)
   Genes: WP_011714655.1 or WP_011714962.1

48. 5'-nucleotidase (dUMP), EC 3.1.3.89
   DUMP + H2O => Deoxyuridine + Phosphate  (cytosol)
   Genes: WP_011712069.1

49. Deoxyuridine kinase (ATP:Deoxyuridine), EC 2.7.1.21
   ATP + Deoxyuridine => ADP + DUMP + H+  (cytosol)

50. Uridylate kinase (dUMP), EC 2.7.4.9
   ATP + DUMP <=> ADP + DUDP  (cytosol)
   Genes: WP_011713494.1

51. Nucleoside-diphosphate kinase (ATP:dUDP), EC 2.7.4.6
   ATP + DUDP <=> ADP + DUTP  (cytosol)
   Genes: WP_041642909.1

52. Nicotinate-nucleotide adenylyltransferase, EC 2.7.7.18
   ATP + H+ + Nicotinate D-ribonucleotide <=> Deamino-NAD+ + Diphosphate  (cytosol)
   Genes: WP_081436337.1

53. 5'-nucleotidase (CMP), EC 3.1.3.91
   CMP + H2O => Cytidine + Phosphate  (cytosol)
   Genes: WP_011712069.1 or WP_011713557.1

54. 5'-nucleotidase (AMP), EC 3.1.3.5
   AMP + H2O => Adenosine + Phosphate  (cytosol)
   Genes: WP_011712069.1 or WP_011713557.1

55. Adenosine kinase, EC 2.7.1.74
   Adenosine + ATP => ADP + AMP + H+  (cytosol)
   Genes: WP_011713409.1

56. Nucleoside-triphosphatase (GTP), EC 3.6.5.6
   GTP + H2O => GDP + H+ + Phosphate  (cytosol)
   Genes: WP_081436320.1

57. Nucleoside triphosphate pyrophosphorylase (gtp), EC 3.6.1.8
   GTP + H2O => GMP + H+ + Diphosphate  (cytosol)
   Genes: WP_011714655.1 or WP_049757636.1 or WP_085987210.1

58. Nucleoside triphosphate pyrophosphorylase (atp), EC 3.6.1.8
   ATP + H2O => AMP + H+ + Diphosphate  (cytosol)
   Genes: WP_011714655.1

59. Ribonucleoside-diphosphate reductase (ADP), EC 1.17.4.1
   ADP + Reduced thioredoxin => DADP + H2O + Oxidized thioredoxin  (cytosol)
   Genes: WP_011712151.1 or WP_011715030.1 or WP_011715196.1

60. Deoxyadenylate kinase, EC 2.7.4.3
   ATP + DAMP <=> ADP + DADP  (cytosol)
   Genes: WP_011713409.1 or WP_081436266.1

61. Nucleoside-diphosphate kinase (ATP:dADP), EC 2.7.4.6
   ATP + DADP <=> ADP + DATP  (cytosol)
   Genes: WP_041642909.1

62. DATP amine hydrolysis (spontaneous)
   DATP + H+ + H2O => DITP + Ammonium  (cytosol)
   Genes: none (spontaneous)

63. Nucleoside triphosphate pyrophosphorylase (ditp), EC 3.6.1.66
   DITP + H2O => DIMP + H+ + Diphosphate  (cytosol)
   Genes: WP_011714564.1 or WP_011714655.1

64. 5'-nucleotidase (dIMP)
   DIMP + H2O => Deoxyinosine + Phosphate  (cytosol)
   Genes: WP_011712069.1

65. Nucleoside triphosphate pyrophosphorylase (datp), EC 3.6.1.19
   DATP + H2O => DAMP + H+ + Diphosphate  (cytosol)
   Genes: WP_011714655.1

66. 5'-nucleotidase (dAMP), EC 3.1.3.89
   DAMP + H2O => Deoxyadenosine + Phosphate  (cytosol)
   Genes: WP_011712069.1

67. Ribonucleoside-diphosphate reductase (GDP), EC 1.17.4.1
   GDP + Reduced thioredoxin => DGDP + H2O + Oxidized thioredoxin  (cytosol)
   Genes: WP_011712151.1 or WP_011715030.1 or WP_011715196.1

68. Deoxyguanylate kinase (dGMP:ATP), EC 2.7.4.8
   ATP + DGMP <=> ADP + DGDP  (cytosol)
   Genes: WP_011711950.1 or WP_011712329.1

69. Nucleoside-diphosphate kinase (ATP:dGDP), EC 2.7.4.6
   ATP + DGDP <=> ADP + DGTP  (cytosol)
   Genes: WP_041642909.1

70. Nucleoside triphosphate pyrophosphorylase (dgtp), EC 3.6.1.19
   DGTP + H2O => DGMP + H+ + Diphosphate  (cytosol)
   Genes: WP_011714655.1 or WP_049757636.1 or WP_085987210.1

71. 5'-nucleotidase (dGMP), EC 3.1.3.89
   DGMP + H2O => Deoxyguanosine + Phosphate  (cytosol)
   Genes: WP_011712069.1

72. Nucleoside triphosphate tripolyhydrolase, EC 3.1.5.1
   DGTP + H2O => Deoxyguanosine + Inorganic triphosphate  (cytosol)
   Genes: WP_081436360.1

73. Ribonucleoside-diphosphate reductase (UDP), EC 1.17.4.1
   Reduced thioredoxin + UDP => DUDP + H2O + Oxidized thioredoxin  (cytosol)
   Genes: WP_011712151.1 or WP_011715030.1 or WP_011715196.1

74. Ribonucleoside-triphosphate reductase (GTP) (flavodoxin)
   2 Flavodoxin reduced + GTP + 2 H+ => DGTP + 2 Flavodoxin semi oxidized + H2O  (cytosol)

75. DTMP kinase, EC 2.7.4.9
   ATP + DTMP <=> ADP + DTDP  (cytosol)
   Genes: WP_011713522.1

76. Nucleoside-diphosphate kinase (ATP:dTDP), EC 2.7.4.6
   ATP + DTDP <=> ADP + DTTP  (cytosol)
   Genes: WP_041642909.1

77. Nucleoside triphosphate pyrophosphorylase (dttp), EC 3.6.1.19
   DTTP + H2O => DTMP + H+ + Diphosphate  (cytosol)
   Genes: WP_011714655.1

78. 5'-nucleotidase (dTMP), EC 3.1.3.89
   DTMP + H2O => Phosphate + Thymidine  (cytosol)
   Genes: WP_011712069.1

79. Thymidine kinase (ATP:thymidine), EC 2.7.1.21
   ATP + Thymidine => ADP + DTMP + H+  (cytosol)

Subsystem: Nucleotide Salvage Pathway